# Cytoskeleton organisation > actin and tubulin folding > CCT chaperonin folding complex > subunit epsilon (CCT5)

Organism: Oryza brachyantha
Source: MapMan bin assignment (PLAZA 5.0)

Genes assigned to this bin (1):
- LOC102722021 (T-complex protein 1 subunit epsilon)

Identifier: 20.3.1.5
Parent bin: Cytoskeleton organisation > actin and tubulin folding > CCT chaperonin folding complex
